Organism: Phyllostomus discolor. Proteins placed by automatic annotation (unreviewed entries).

Sub-pathway: pyruvate from L-alanine
Step 1 of 1: alanine transaminase (EC 2.6.1.2). Genes: GPT2 (A0A6J2KUZ6), GPT (A0A6J2NI26)
  L-alanine + 2-oxoglutarate = pyruvate + L-glutamate [RHEA:19453]

Pathway: L-alanine degradation via transaminase pathway (amino-acid degradation) in Phyllostomus discolor.
